Fatty acid synthesis in Lachnospiraceae nov ERR171274 (part 1 of 2)
Subsystem of AGORA2 Lachnospiraceae nov ERR171274, a genome-scale metabolic model of Lachnospiraceae nov ERR171274, version 2.01. It holds 105 reactions and 22 genes.
Reactions are grouped by the subsystem they have in other AGORA2 strains.

reaction | equation | compartment | EC | gene rule | PMID
3OAS100: 3-oxoacyl-[acyl-carrier-protein] synthase (n-C10:0) | proton + Malonyl-[acyl-carrier protein] + Octanoyl-ACP (n-C8:0ACP) -> 3-Oxodecanoyl-[acyl-carrier protein] + acyl carrier protein + Carbon dioxide | cytoplasm | 2.3.1.41 | ERR171274.contigs.RAST.CDS.1234 and (ERR171274.contigs.RAST.CDS.2888 or ERR171274.contigs.RAST.CDS.1229) | -
3OAR100: 3-oxoacyl-[acyl-carrier-protein] reductase (n-C10:0) | 3-Oxodecanoyl-[acyl-carrier protein] + proton + Nicotinamide adenine dinucleotide phosphate - reduced <-> (R)-3-Hydroxydecanoyl-[acyl-carrier protein] + Nicotinamide adenine dinucleotide phosphate | cytoplasm | 1.1.1.100 | ERR171274.contigs.RAST.CDS.23 or ERR171274.contigs.RAST.CDS.3137 or ERR171274.contigs.RAST.CDS.2684 or ERR171274.contigs.RAST.CDS.2884 or ERR171274.contigs.RAST.CDS.3246 or ERR171274.contigs.RAST.CDS.2084 or ERR171274.contigs.RAST.CDS.1233 or ERR171274.contigs.RAST.CDS.3921 or ERR171274.contigs.RAST.CDS.3525 | -
3OAS10M11: 10-methyl-undecanoyl-ACPmalonyl-[acyl-carrier-protein] C-acyltransferase (decarboxylating) | 10-methyl-undecanoyl-ACP + proton + Malonyl-[acyl-carrier protein] -> 12-methyl-3-oxo-tridecanoyl-ACP + acyl carrier protein + Carbon dioxide | cytoplasm | 2.3.1.41 | (ERR171274.contigs.RAST.CDS.1229 or ERR171274.contigs.RAST.CDS.2888) and ERR171274.contigs.RAST.CDS.1234 | -
3OAR12M13: 12-methyl-3-oxo-tridecanoyl-ACPNADP+ oxidoreductase | 12-methyl-3-oxo-tridecanoyl-ACP + proton + Nicotinamide adenine dinucleotide phosphate - reduced <-> 12-methyl-3-hydroxy-tridecanoyl-ACP + Nicotinamide adenine dinucleotide phosphate | cytoplasm | 1.1.1.100 | ERR171274.contigs.RAST.CDS.3525 or ERR171274.contigs.RAST.CDS.3921 or ERR171274.contigs.RAST.CDS.1233 or ERR171274.contigs.RAST.CDS.2084 or ERR171274.contigs.RAST.CDS.3246 or ERR171274.contigs.RAST.CDS.2884 or ERR171274.contigs.RAST.CDS.2684 or ERR171274.contigs.RAST.CDS.23 or ERR171274.contigs.RAST.CDS.3137 | -
3OAS120: 3-oxoacyl-[acyl-carrier-protein] synthase (n-C12:0) | Decanoyl-ACP (n-C10:0ACP) + proton + Malonyl-[acyl-carrier protein] -> 3-Oxododecanoyl-[acyl-carrier protein] + acyl carrier protein + Carbon dioxide | cytoplasm | 2.3.1.41 | ERR171274.contigs.RAST.CDS.1234 and (ERR171274.contigs.RAST.CDS.2888 or ERR171274.contigs.RAST.CDS.1229) | -
3OAR120: 3-oxoacyl-[acyl-carrier-protein] reductase (n-C12:0) | 3-Oxododecanoyl-[acyl-carrier protein] + proton + Nicotinamide adenine dinucleotide phosphate - reduced <-> (R)-3-Hydroxydodecanoyl-[acyl-carrier protein] + Nicotinamide adenine dinucleotide phosphate | cytoplasm | 1.1.1.100 | ERR171274.contigs.RAST.CDS.2084 or ERR171274.contigs.RAST.CDS.1233 or ERR171274.contigs.RAST.CDS.3525 or ERR171274.contigs.RAST.CDS.3921 or ERR171274.contigs.RAST.CDS.2684 or ERR171274.contigs.RAST.CDS.23 or ERR171274.contigs.RAST.CDS.3137 or ERR171274.contigs.RAST.CDS.2884 or ERR171274.contigs.RAST.CDS.3246 | -
3OAS12M13: 12-methyl-tridecanoyl-ACPmalonyl-[acyl-carrier-protein] C-acyltransferase (decarboxylating) | 12-methyl-tridecanoyl-ACP + proton + Malonyl-[acyl-carrier protein] -> 14-methyl-3-oxo-pentadecanoyl-ACP + acyl carrier protein + Carbon dioxide | cytoplasm | 2.3.1.41 | ERR171274.contigs.RAST.CDS.1234 and (ERR171274.contigs.RAST.CDS.1229 or ERR171274.contigs.RAST.CDS.2888) | -
3OAR14M15: 14-methyl-3-oxo-pentadecanoyl-ACPNADP+ oxidoreductase | 14-methyl-3-oxo-pentadecanoyl-ACP + proton + Nicotinamide adenine dinucleotide phosphate - reduced <-> 14-methyl-3-hydroxy-pentadecanoyl-ACP + Nicotinamide adenine dinucleotide phosphate | cytoplasm | 1.1.1.100 | ERR171274.contigs.RAST.CDS.2884 or ERR171274.contigs.RAST.CDS.3246 or ERR171274.contigs.RAST.CDS.2684 or ERR171274.contigs.RAST.CDS.23 or ERR171274.contigs.RAST.CDS.3137 or ERR171274.contigs.RAST.CDS.1233 or ERR171274.contigs.RAST.CDS.3525 or ERR171274.contigs.RAST.CDS.3921 or ERR171274.contigs.RAST.CDS.2084 | -
3OAS140: 3-oxoacyl-[acyl-carrier-protein] synthase (n-C14:0) | Dodecanoyl-ACP (n-C12:0ACP) + proton + Malonyl-[acyl-carrier protein] -> 3-Oxotetradecanoyl-[acyl-carrier protein] + acyl carrier protein + Carbon dioxide | cytoplasm | 2.3.1.41 | (ERR171274.contigs.RAST.CDS.1229 or ERR171274.contigs.RAST.CDS.2888) and ERR171274.contigs.RAST.CDS.1234 | -
3OAR140: 3-oxoacyl-[acyl-carrier-protein] reductase (n-C14:0) | 3-Oxotetradecanoyl-[acyl-carrier protein] + proton + Nicotinamide adenine dinucleotide phosphate - reduced <-> (R)-3-Hydroxytetradecanoyl-[acyl-carrier protein] + Nicotinamide adenine dinucleotide phosphate | cytoplasm | 1.1.1.100 | ERR171274.contigs.RAST.CDS.23 or ERR171274.contigs.RAST.CDS.3137 or ERR171274.contigs.RAST.CDS.2684 or ERR171274.contigs.RAST.CDS.2884 or ERR171274.contigs.RAST.CDS.3246 or ERR171274.contigs.RAST.CDS.2084 or ERR171274.contigs.RAST.CDS.1233 or ERR171274.contigs.RAST.CDS.3921 or ERR171274.contigs.RAST.CDS.3525 | -
3OAS160: 3-oxoacyl-[acyl-carrier-protein] synthase (n-C16:0) | proton + Malonyl-[acyl-carrier protein] + Myristoyl-ACP (n-C14:0ACP) -> 3-Oxohexadecanoyl-[acyl-carrier protein] + acyl carrier protein + Carbon dioxide | cytoplasm | 2.3.1.41 | (ERR171274.contigs.RAST.CDS.2888 or ERR171274.contigs.RAST.CDS.1229) and ERR171274.contigs.RAST.CDS.1234 | -
3OAR160: 3-oxoacyl-[acyl-carrier-protein] reductase (n-C16:0) | 3-Oxohexadecanoyl-[acyl-carrier protein] + proton + Nicotinamide adenine dinucleotide phosphate - reduced <-> R-3-hydroxypalmitoyl-[acyl-carrier protein] + Nicotinamide adenine dinucleotide phosphate | cytoplasm | 1.1.1.100 | ERR171274.contigs.RAST.CDS.2884 or ERR171274.contigs.RAST.CDS.3246 or ERR171274.contigs.RAST.CDS.23 or ERR171274.contigs.RAST.CDS.3137 or ERR171274.contigs.RAST.CDS.2684 or ERR171274.contigs.RAST.CDS.1233 or ERR171274.contigs.RAST.CDS.3921 or ERR171274.contigs.RAST.CDS.3525 or ERR171274.contigs.RAST.CDS.2084 | -
3OAS180: 3-oxoacyl-[acyl-carrier-protein] synthase (n-C18:0) | proton + Malonyl-[acyl-carrier protein] + Palmitoyl-ACP (n-C16:0ACP) -> 3-Oxooctadecanoyl-[acyl-carrier protein] + acyl carrier protein + Carbon dioxide | cytoplasm | 2.3.1.41 | (ERR171274.contigs.RAST.CDS.1229 or ERR171274.contigs.RAST.CDS.2888) and ERR171274.contigs.RAST.CDS.1234 | -
3OAR180: 3-oxoacyl-[acyl-carrier-protein] reductase (n-C18:0) | 3-Oxooctadecanoyl-[acyl-carrier protein] + proton + Nicotinamide adenine dinucleotide phosphate - reduced <-> (R)-3-Hydroxyoctadecanoyl-[acyl-carrier protein] + Nicotinamide adenine dinucleotide phosphate | cytoplasm | 1.1.1.100 | ERR171274.contigs.RAST.CDS.2884 or ERR171274.contigs.RAST.CDS.3246 or ERR171274.contigs.RAST.CDS.2684 or ERR171274.contigs.RAST.CDS.3137 or ERR171274.contigs.RAST.CDS.23 or ERR171274.contigs.RAST.CDS.1233 or ERR171274.contigs.RAST.CDS.3525 or ERR171274.contigs.RAST.CDS.3921 or ERR171274.contigs.RAST.CDS.2084 | -
3OAS2M3: 2-methylpropionyl-ACPmalonyl-[acyl-carrier-protein] C-acyltransferase (decarboxylating) | 2-methylpropionyl-ACP,isobutyryl-ACP + proton + Malonyl-[acyl-carrier protein] -> 4-methyl-3-oxo-pentanoyl-ACP + acyl carrier protein + Carbon dioxide | cytoplasm | 2.3.1.41 | (ERR171274.contigs.RAST.CDS.1229 or ERR171274.contigs.RAST.CDS.2888) and ERR171274.contigs.RAST.CDS.1234 | -
3OAR4M5: 4-methyl-3-oxo-pentanoyl-ACPNADP+ oxidoreductase | 4-methyl-3-oxo-pentanoyl-ACP + proton + Nicotinamide adenine dinucleotide phosphate - reduced <-> 4-methyl-3-hydroxy-pentanoyl-ACP + Nicotinamide adenine dinucleotide phosphate | cytoplasm | 1.1.1.100 | ERR171274.contigs.RAST.CDS.1233 or ERR171274.contigs.RAST.CDS.3525 or ERR171274.contigs.RAST.CDS.3921 or ERR171274.contigs.RAST.CDS.2084 or ERR171274.contigs.RAST.CDS.2884 or ERR171274.contigs.RAST.CDS.3246 or ERR171274.contigs.RAST.CDS.2684 or ERR171274.contigs.RAST.CDS.23 or ERR171274.contigs.RAST.CDS.3137 | -
3OAS3M4: 3-methylbutanoyl-ACPmalonyl-[acyl-carrier-protein] C-acyltransferase (decarboxylating) | 3-methylbutanoyl-ACP,isovaleryl-ACP + proton + Malonyl-[acyl-carrier protein] -> 5-methyl-3-oxo-hexanoyl-ACP + acyl carrier protein + Carbon dioxide | cytoplasm | 2.3.1.41 | ERR171274.contigs.RAST.CDS.1234 and (ERR171274.contigs.RAST.CDS.1229 or ERR171274.contigs.RAST.CDS.2888) | -
3OAR5M6: 5-methyl-3-oxo-hexanoyl-ACPNADP+ oxidoreductase | 5-methyl-3-oxo-hexanoyl-ACP + proton + Nicotinamide adenine dinucleotide phosphate - reduced <-> 5-methyl-3-hydroxy-hexanoyl-ACP + Nicotinamide adenine dinucleotide phosphate | cytoplasm | 1.1.1.100 | ERR171274.contigs.RAST.CDS.3137 or ERR171274.contigs.RAST.CDS.23 or ERR171274.contigs.RAST.CDS.2684 or ERR171274.contigs.RAST.CDS.2884 or ERR171274.contigs.RAST.CDS.3246 or ERR171274.contigs.RAST.CDS.2084 or ERR171274.contigs.RAST.CDS.1233 or ERR171274.contigs.RAST.CDS.3921 or ERR171274.contigs.RAST.CDS.3525 | -
3HAD5M6: 5-methyl-3-hydroxy-hexanoyl-ACP hydro-lyase | 5-methyl-3-hydroxy-hexanoyl-ACP -> 5-methyl-trans-hex-2-enoyl-ACP + Water | cytoplasm | 4.2.1.59 | - | -
EAR5M6x: 5-methyl-trans-hex-2-enoyl-ACPNAD+ oxidoreductase (A-specific) | 5-methyl-trans-hex-2-enoyl-ACP + proton + Nicotinamide adenine dinucleotide - reduced -> 5-methyl-hexanoyl-ACP + Nicotinamide adenine dinucleotide | cytoplasm | 1.3.1.9 | - | -
3OAS5M6: 5-methyl-hexanoyl-ACPmalonyl-[acyl-carrier-protein] C-acyltransferase (decarboxylating) | 5-methyl-hexanoyl-ACP + proton + Malonyl-[acyl-carrier protein] -> 7-methyl-3-oxo-octanoyl-ACP + acyl carrier protein + Carbon dioxide | cytoplasm | 2.3.1.41 | (ERR171274.contigs.RAST.CDS.1229 or ERR171274.contigs.RAST.CDS.2888) and ERR171274.contigs.RAST.CDS.1234 | -
3OAR7M8: 7-methyl-3-oxo-octanoyl-ACPNADP+ oxidoreductase | 7-methyl-3-oxo-octanoyl-ACP + proton + Nicotinamide adenine dinucleotide phosphate - reduced <-> 7-methyl-3-hydroxy-octanoyl-ACP + Nicotinamide adenine dinucleotide phosphate | cytoplasm | 1.1.1.100 | ERR171274.contigs.RAST.CDS.2084 or ERR171274.contigs.RAST.CDS.3921 or ERR171274.contigs.RAST.CDS.3525 or ERR171274.contigs.RAST.CDS.1233 or ERR171274.contigs.RAST.CDS.3137 or ERR171274.contigs.RAST.CDS.23 or ERR171274.contigs.RAST.CDS.2684 or ERR171274.contigs.RAST.CDS.3246 or ERR171274.contigs.RAST.CDS.2884 | -
3HAD7M8: 7-methyl-3-hydroxy-octanoyl-ACP hydro-lyase | 7-methyl-3-hydroxy-octanoyl-ACP -> 7-methyl-trans-oct-2-enoyl-ACP + Water | cytoplasm | 4.2.1.59 | - | -
EAR7M8x: 7-methyl-trans-oct-2-enoyl-ACPNAD+ oxidoreductase (A-specific) | 7-methyl-trans-oct-2-enoyl-ACP + proton + Nicotinamide adenine dinucleotide - reduced -> 7-methyl-octanoyl-ACP + Nicotinamide adenine dinucleotide | cytoplasm | 1.3.1.9 | - | -
3OAS7M8: 7-methyl-octanoyl-ACPmalonyl-[acyl-carrier-protein] C-acyltransferase (decarboxylating) | 7-methyl-octanoyl-ACP + proton + Malonyl-[acyl-carrier protein] -> 9-methyl-3-oxo-decanoyl-ACP + acyl carrier protein + Carbon dioxide | cytoplasm | 2.3.1.41 | ERR171274.contigs.RAST.CDS.1234 and (ERR171274.contigs.RAST.CDS.2888 or ERR171274.contigs.RAST.CDS.1229) | -
3OAR9M10: 9-methyl-3-oxo-decanoyl-ACPNADP+ oxidoreductase | 9-methyl-3-oxo-decanoyl-ACP + proton + Nicotinamide adenine dinucleotide phosphate - reduced <-> 9-methyl-3-hydroxy-decanoyl-ACP + Nicotinamide adenine dinucleotide phosphate | cytoplasm | 1.1.1.100 | ERR171274.contigs.RAST.CDS.3246 or ERR171274.contigs.RAST.CDS.2884 or ERR171274.contigs.RAST.CDS.2684 or ERR171274.contigs.RAST.CDS.3137 or ERR171274.contigs.RAST.CDS.23 or ERR171274.contigs.RAST.CDS.3525 or ERR171274.contigs.RAST.CDS.3921 or ERR171274.contigs.RAST.CDS.1233 or ERR171274.contigs.RAST.CDS.2084 | -
3HAD9M10: 9-methyl-3-hydroxy-decanoyl-ACP hydro-lyase | 9-methyl-3-hydroxy-decanoyl-ACP -> 9-methyl-trans-dec-2-enoyl-ACP + Water | cytoplasm | 4.2.1.59 | - | -
EAR9M10x: 9-methyl-trans-dec-2-enoyl-ACPNAD+ oxidoreductase (A-specific) | 9-methyl-trans-dec-2-enoyl-ACP + proton + Nicotinamide adenine dinucleotide - reduced -> 9-methyl-decanoyl-ACP + Nicotinamide adenine dinucleotide | cytoplasm | 1.3.1.9 | - | -
3OAS9M10: 9-methyl-decanoyl-ACPmalonyl-[acyl-carrier-protein] C-acyltransferase (decarboxylating) | 9-methyl-decanoyl-ACP + proton + Malonyl-[acyl-carrier protein] -> 11-methyl-3-oxo-dodecanoyl-ACP + acyl carrier protein + Carbon dioxide | cytoplasm | 2.3.1.41 | ERR171274.contigs.RAST.CDS.1234 and (ERR171274.contigs.RAST.CDS.2888 or ERR171274.contigs.RAST.CDS.1229) | -
3OAR11M12: 11-methyl-3-oxo-dodecanoyl-ACPNADP+ oxidoreductase | 11-methyl-3-oxo-dodecanoyl-ACP + proton + Nicotinamide adenine dinucleotide phosphate - reduced <-> 11-methyl-3-hydroxy-dodecanoyl-ACP + Nicotinamide adenine dinucleotide phosphate | cytoplasm | 1.1.1.100 | ERR171274.contigs.RAST.CDS.2884 or ERR171274.contigs.RAST.CDS.3246 or ERR171274.contigs.RAST.CDS.3137 or ERR171274.contigs.RAST.CDS.23 or ERR171274.contigs.RAST.CDS.2684 or ERR171274.contigs.RAST.CDS.1233 or ERR171274.contigs.RAST.CDS.3921 or ERR171274.contigs.RAST.CDS.3525 or ERR171274.contigs.RAST.CDS.2084 | -
3HAD11M12: 11-methyl-3-hydroxy-dodecanoyl-ACP hydro-lyase | 11-methyl-3-hydroxy-dodecanoyl-ACP -> 11-methyl-trans-dodec-2-enoyl-ACP + Water | cytoplasm | 4.2.1.59 | - | -
EAR11M12x: 11-methyl-trans-dodec-2-enoyl-ACPNAD+ oxidoreductase (A-specific) | 11-methyl-trans-dodec-2-enoyl-ACP + proton + Nicotinamide adenine dinucleotide - reduced -> 11-methyl-dodecanoyl-ACP + Nicotinamide adenine dinucleotide | cytoplasm | 1.3.1.9 | - | -
3OAS11M12: 11-methyl-dodecanoyl-ACPmalonyl-[acyl-carrier-protein] C-acyltransferase (decarboxylating) | 11-methyl-dodecanoyl-ACP + proton + Malonyl-[acyl-carrier protein] -> 13-methyl-3-oxo-tetra-decanoyl-ACP + acyl carrier protein + Carbon dioxide | cytoplasm | 2.3.1.41 | (ERR171274.contigs.RAST.CDS.2888 or ERR171274.contigs.RAST.CDS.1229) and ERR171274.contigs.RAST.CDS.1234 | -
3OAR13M14: 13-methyl-3-oxo-tetra-decanoyl-ACPNADP+ oxidoreductase | 13-methyl-3-oxo-tetra-decanoyl-ACP + proton + Nicotinamide adenine dinucleotide phosphate - reduced <-> 13-methyl-3-hydroxy-tetra-decanoyl-ACP + Nicotinamide adenine dinucleotide phosphate | cytoplasm | 1.1.1.100 | ERR171274.contigs.RAST.CDS.2084 or ERR171274.contigs.RAST.CDS.3921 or ERR171274.contigs.RAST.CDS.3525 or ERR171274.contigs.RAST.CDS.1233 or ERR171274.contigs.RAST.CDS.3137 or ERR171274.contigs.RAST.CDS.23 or ERR171274.contigs.RAST.CDS.2684 or ERR171274.contigs.RAST.CDS.3246 or ERR171274.contigs.RAST.CDS.2884 | -
3HAD13M14: 13-methyl-3-hydroxy-tetra-decanoyl-ACP hydro-lyase | 13-methyl-3-hydroxy-tetra-decanoyl-ACP -> 13-methyl-trans-tetra-dec-2-enoyl-ACP + Water | cytoplasm | 4.2.1.59 | - | -
EAR13M14x: 13-methyl-trans-tetra-dec-2-enoyl-ACPNAD+ oxidoreductase (A-specific) | 13-methyl-trans-tetra-dec-2-enoyl-ACP + proton + Nicotinamide adenine dinucleotide - reduced -> 13-methyl-tetra-decanoyl-ACP + Nicotinamide adenine dinucleotide | cytoplasm | 1.3.1.9 | - | -
3OAS13M14: 13-methyl-tetra-decanoyl-ACPmalonyl-[acyl-carrier-protein] C-acyltransferase (decarboxylating) | 13-methyl-tetra-decanoyl-ACP + proton + Malonyl-[acyl-carrier protein] -> 15-methyl-3-oxo-hexa-decanoyl-ACP + acyl carrier protein + Carbon dioxide | cytoplasm | 2.3.1.41 | ERR171274.contigs.RAST.CDS.1234 and (ERR171274.contigs.RAST.CDS.2888 or ERR171274.contigs.RAST.CDS.1229) | -
3OAR15M16: 15-methyl-3-oxo-hexa-decanoyl-ACPNADP+ oxidoreductase | 15-methyl-3-oxo-hexa-decanoyl-ACP + proton + Nicotinamide adenine dinucleotide phosphate - reduced <-> 15-methyl-3-hydroxy-hexa-decanoyl-ACP + Nicotinamide adenine dinucleotide phosphate | cytoplasm | 1.1.1.100 | ERR171274.contigs.RAST.CDS.1233 or ERR171274.contigs.RAST.CDS.3525 or ERR171274.contigs.RAST.CDS.3921 or ERR171274.contigs.RAST.CDS.2084 or ERR171274.contigs.RAST.CDS.2884 or ERR171274.contigs.RAST.CDS.3246 or ERR171274.contigs.RAST.CDS.2684 or ERR171274.contigs.RAST.CDS.3137 or ERR171274.contigs.RAST.CDS.23 | -
3HAD15M16: 15-methyl-3-hydroxy-hexa-decanoyl-ACP hydro-lyase | 15-methyl-3-hydroxy-hexa-decanoyl-ACP -> 15-methyl-trans-hexa-dec-2-enoyl-ACP + Water | cytoplasm | 4.2.1.59 | - | -
EAR15M16: 15mtpalm2eACP[c][e]:nad[c]P+ oxidoreductase (A-specific) | 15-methyl-trans-hexa-dec-2-enoyl-ACP + proton + Nicotinamide adenine dinucleotide phosphate - reduced -> 15-methyl-hexa-decanoyl-ACP + Nicotinamide adenine dinucleotide phosphate | cytoplasm | 1.3.1.10 | - | -
3OAS4M3O6: 4-methyl-3-oxo-hexanoyl-ACPmalonyl-[acyl-carrier-protein] C-acyltransferase (decarboxylating) | 2-methylbutanoyl-ACP,2-methylbutyryl-ACP + proton + Malonyl-[acyl-carrier protein] -> 4-methyl-3-oxo-hexanoyl-ACP + acyl carrier protein + Carbon dioxide | cytoplasm | 2.3.1.41 | (ERR171274.contigs.RAST.CDS.1229 or ERR171274.contigs.RAST.CDS.2888) and ERR171274.contigs.RAST.CDS.1234 | -
3OAR4M6: 4-methyl-3-oxo-hexanoyl-ACPNADP+ oxidoreductase | 4-methyl-3-oxo-hexanoyl-ACP + proton + Nicotinamide adenine dinucleotide phosphate - reduced <-> 4-methyl-3-hydroxy-hexanoyl-ACP + Nicotinamide adenine dinucleotide phosphate | cytoplasm | 1.1.1.100 | ERR171274.contigs.RAST.CDS.1233 or ERR171274.contigs.RAST.CDS.3525 or ERR171274.contigs.RAST.CDS.3921 or ERR171274.contigs.RAST.CDS.2084 or ERR171274.contigs.RAST.CDS.2884 or ERR171274.contigs.RAST.CDS.3246 or ERR171274.contigs.RAST.CDS.2684 or ERR171274.contigs.RAST.CDS.23 or ERR171274.contigs.RAST.CDS.3137 | -
3HAD4M6: 4-methyl-3-hydroxy-hexanoyl-ACP hydro-lyase | 4-methyl-3-hydroxy-hexanoyl-ACP -> 4-methyl-trans-hex-2-enoyl-ACP + Water | cytoplasm | 4.2.1.59 | - | -
EAR4M6x: 4-methyl-trans-hex-2-enoyl-ACPNAD+ oxidoreductase (A-specific) | 4-methyl-trans-hex-2-enoyl-ACP + proton + Nicotinamide adenine dinucleotide - reduced -> 4-methyl-hexanoyl-ACP + Nicotinamide adenine dinucleotide | cytoplasm | 1.3.1.9 | - | -
3OAS4M6: 4-methyl-hexanoyl-ACPmalonyl-[acyl-carrier-protein] C-acyltransferase (decarboxylating) | 4-methyl-hexanoyl-ACP + proton + Malonyl-[acyl-carrier protein] -> 6-methyl-3-oxo-octanoyl-ACP + acyl carrier protein + Carbon dioxide | cytoplasm | 2.3.1.41 | (ERR171274.contigs.RAST.CDS.1229 or ERR171274.contigs.RAST.CDS.2888) and ERR171274.contigs.RAST.CDS.1234 | -
3OAR6M8: 6-methyl-3-oxo-octanoyl-ACPNADP+ oxidoreductase | 6-methyl-3-oxo-octanoyl-ACP + proton + Nicotinamide adenine dinucleotide phosphate - reduced <-> 6-methyl-3-hydroxy-octanoyl-ACP + Nicotinamide adenine dinucleotide phosphate | cytoplasm | 1.1.1.100 | ERR171274.contigs.RAST.CDS.23 or ERR171274.contigs.RAST.CDS.3137 or ERR171274.contigs.RAST.CDS.2684 or ERR171274.contigs.RAST.CDS.2884 or ERR171274.contigs.RAST.CDS.3246 or ERR171274.contigs.RAST.CDS.2084 or ERR171274.contigs.RAST.CDS.1233 or ERR171274.contigs.RAST.CDS.3921 or ERR171274.contigs.RAST.CDS.3525 | -
3HAD6M8: 6-methyl-3-hydroxy-octanoyl-ACP hydro-lyase | 6-methyl-3-hydroxy-octanoyl-ACP -> 6-methyl-trans-oct-2-enoyl-ACP + Water | cytoplasm | 4.2.1.59 | - | -
EAR6M8x: 6-methyl-trans-oct-2-enoyl-ACPNAD+ oxidoreductase (A-specific) | 6-methyl-trans-oct-2-enoyl-ACP + proton + Nicotinamide adenine dinucleotide - reduced -> 6-methyl-octanoyl-ACP + Nicotinamide adenine dinucleotide | cytoplasm | 1.3.1.9 | - | -
3OAS6M8: 6-methyl-octanoyl-ACPmalonyl-[acyl-carrier-protein] C-acyltransferase (decarboxylating) | 6-methyl-octanoyl-ACP + proton + Malonyl-[acyl-carrier protein] -> 8-methyl-3-oxo-decanoyl-ACP + acyl carrier protein + Carbon dioxide | cytoplasm | 2.3.1.41 | (ERR171274.contigs.RAST.CDS.2888 or ERR171274.contigs.RAST.CDS.1229) and ERR171274.contigs.RAST.CDS.1234 | -